Peptidoglycan biosynthesis - Costertonia aggregata
KEGG pathway cagg00550
Organism: Costertonia aggregata (Prokaryotes > Bacteria > Bacteroidota > Costertonia)
Genes are placed on KEGG's reference pathway by orthology. The organism may not use every step.
Class: Metabolism > Glycan biosynthesis and metabolism

[Reactions]
* UDP-N-acetyl-alpha-D-glucosamine => UDP-N-acetyl-3-(1-carboxyvinyl)-D-glucosamine. Phosphoenolpyruvate + UDP-N-acetyl-alpha-D-glucosamine <=> UDP-N-acetyl-3-(1-carboxyvinyl)-D-glucosamine + Orthophosphate (R00660, EC 2.5.1.7). Catalysed by UDP-N-acetylglucosamine 1-carboxyvinyltransferase: murA (HYG79_15715).
* UDP-N-acetyl-3-(1-carboxyvinyl)-D-glucosamine => UDP-N-acetylmuramate. UDP-N-acetylmuramate + NAD+ <=> UDP-N-acetyl-3-(1-carboxyvinyl)-D-glucosamine + NADH + H+ (R03191, EC 1.3.1.98). Catalysed by UDP-N-acetylmuramate dehydrogenase: murB (HYG79_02685).
* UDP-N-acetylmuramate => UDP-N-acetylmuramoyl-L-alanine. ATP + UDP-N-acetylmuramate + L-Alanine <=> ADP + Orthophosphate + UDP-N-acetylmuramoyl-L-alanine (R03193, EC 6.3.2.8). Catalysed by UDP-N-acetylmuramate--alanine ligase: HYG79_03215.
* UDP-N-acetylmuramoyl-L-alanine => UDP-N-acetylmuramoyl-L-alanyl-D-glutamate. ATP + UDP-N-acetylmuramoyl-L-alanine + D-Glutamate <=> ADP + Orthophosphate + UDP-N-acetylmuramoyl-L-alanyl-D-glutamate (R02783, EC 6.3.2.9). Catalysed by UDP-N-acetylmuramoylalanine--D-glutamate ligase: murD (HYG79_03230).
* UDP-N-acetylmuramoyl-L-alanyl-gamma-D-glutamyl-L-lysine + D-Alanyl-D-alanine => UDPMurNAc(oyl-L-Ala-D-gamma-Glu-L-Lys-D-Ala-D-Ala). ATP + UDP-N-acetylmuramoyl-L-alanyl-gamma-D-glutamyl-L-lysine + D-Alanyl-D-alanine <=> ADP + Orthophosphate + UDPMurNAc(oyl-L-Ala-D-gamma-Glu-L-Lys-D-Ala-D-Ala) (R04573, EC 6.3.2.10). Catalysed by UDP-N-acetylmuramoyl-tripeptide--D-alanyl-D-alanine ligase: murF (HYG79_11670).
* UDPMurNAc(oyl-L-Ala-D-gamma-Glu-L-Lys-D-Ala-D-Ala) + di-trans,poly-cis-Undecaprenyl phosphate => MurAc(oyl-L-Ala-D-gamma-Glu-L-Lys-D-Ala-D-Ala)-diphospho-undecaprenol. UDPMurNAc(oyl-L-Ala-D-gamma-Glu-L-Lys-D-Ala-D-Ala) + di-trans,poly-cis-Undecaprenyl phosphate <=> UMP + MurAc(oyl-L-Ala-D-gamma-Glu-L-Lys-D-Ala-D-Ala)-diphospho-undecaprenol (R05629, EC 2.7.8.13). Catalysed by phospho-N-acetylmuramoyl-pentapeptide-transferase: HYG79_03235.
* MurAc(oyl-L-Ala-D-gamma-Glu-L-Lys-D-Ala-D-Ala)-diphospho-undecaprenol => Undecaprenyl-diphospho-N-acetylmuramoyl-(N-acetylglucosamine)-L-alanyl-gamma-D-glutamyl-L-lysyl-D-alanyl-D-alanine. MurAc(oyl-L-Ala-D-gamma-Glu-L-Lys-D-Ala-D-Ala)-diphospho-undecaprenol + UDP-N-acetyl-alpha-D-glucosamine <=> Undecaprenyl-diphospho-N-acetylmuramoyl-(N-acetylglucosamine)-L-alanyl-gamma-D-glutamyl-L-lysyl-D-alanyl-D-alanine + UDP (R05662, EC 2.4.1.227). Catalysed by UDP-N-acetylglucosamine--N-acetylmuramyl-(pentapeptide) pyrophosphoryl-undecaprenol N-acetylglucosamine transferase: murG (HYG79_03220).
* UDP-N-acetylmuramoyl-L-alanyl-D-glutamate => UDP-N-acetylmuramoyl-L-alanyl-gamma-D-glutamyl-meso-2,6-diaminopimelate. ATP + UDP-N-acetylmuramoyl-L-alanyl-D-glutamate + meso-2,6-Diaminoheptanedioate <=> ADP + Orthophosphate + UDP-N-acetylmuramoyl-L-alanyl-gamma-D-glutamyl-meso-2,6-diaminopimelate (R02788, EC 6.3.2.13). Catalysed by UDP-N-acetylmuramoyl-L-alanyl-D-glutamate--2,6-diaminopimelate ligase: HYG79_03240.
* UDP-N-acetylmuramoyl-L-alanyl-gamma-D-glutamyl-meso-2,6-diaminopimelate + D-Alanyl-D-alanine => UDP-N-acetylmuramoyl-L-alanyl-D-glutamyl-6-carboxy-L-lysyl-D-alanyl-D-alanine. ATP + UDP-N-acetylmuramoyl-L-alanyl-gamma-D-glutamyl-meso-2,6-diaminopimelate + D-Alanyl-D-alanine <=> ADP + Orthophosphate + UDP-N-acetylmuramoyl-L-alanyl-D-glutamyl-6-carboxy-L-lysyl-D-alanyl-D-alanine (R04617, EC 6.3.2.10). Catalysed by UDP-N-acetylmuramoyl-tripeptide--D-alanyl-D-alanine ligase: murF.
* UDP-N-acetylmuramoyl-L-alanyl-D-glutamyl-6-carboxy-L-lysyl-D-alanyl-D-alanine + di-trans,poly-cis-Undecaprenyl phosphate => Undecaprenyl-diphospho-N-acetylmuramoyl-L-alanyl-D-glutamyl-meso-2,6-diaminopimeloyl-D-alanyl-D-alanine. UDP-N-acetylmuramoyl-L-alanyl-D-glutamyl-6-carboxy-L-lysyl-D-alanyl-D-alanine + di-trans,poly-cis-Undecaprenyl phosphate <=> UMP + Undecaprenyl-diphospho-N-acetylmuramoyl-L-alanyl-D-glutamyl-meso-2,6-diaminopimeloyl-D-alanyl-D-alanine (R05630, EC 2.7.8.13). Catalysed by phospho-N-acetylmuramoyl-pentapeptide-transferase: HYG79_03235.
* Undecaprenyl-diphospho-N-acetylmuramoyl-L-alanyl-D-glutamyl-meso-2,6-diaminopimeloyl-D-alanyl-D-alanine => Undecaprenyl-diphospho-N-acetylmuramoyl-(N-acetylglucosamine)-L-alanyl-D-glutamyl-meso-2,6-diaminopimeloyl-D-alanyl-D-alanine. Undecaprenyl-diphospho-N-acetylmuramoyl-L-alanyl-D-glutamyl-meso-2,6-diaminopimeloyl-D-alanyl-D-alanine + UDP-N-acetyl-alpha-D-glucosamine <=> Undecaprenyl-diphospho-N-acetylmuramoyl-(N-acetylglucosamine)-L-alanyl-D-glutamyl-meso-2,6-diaminopimeloyl-D-alanyl-D-alanine + UDP (R05032, EC 2.4.1.227). Catalysed by UDP-N-acetylglucosamine--N-acetylmuramyl-(pentapeptide) pyrophosphoryl-undecaprenol N-acetylglucosamine transferase: murG.
* UDP-N-acetyl-3-(1-carboxyvinyl)-D-glucosamine => UDP-N-acetylmuramate. UDP-N-acetylmuramate + NADP+ <=> UDP-N-acetyl-3-(1-carboxyvinyl)-D-glucosamine + NADPH + H+ (R03192, EC 1.3.1.98). Catalysed by UDP-N-acetylmuramate dehydrogenase: murB.
* D-Alanine <=> D-Alanyl-D-alanine. ATP + 2 D-Alanine <=> ADP + Orthophosphate + D-Alanyl-D-alanine (R01150, EC 6.3.2.4). Catalysed by D-alanine-D-alanine ligase: HYG79_02570.
* trans,trans-Farnesyl diphosphate => di-trans,poly-cis-Undecaprenyl diphosphate. trans,trans-Farnesyl diphosphate + 8 Isopentenyl diphosphate <=> di-trans,poly-cis-Undecaprenyl diphosphate + 8 Diphosphate (R06447, EC 2.5.1.31). Catalysed by undecaprenyl diphosphate synthase: HYG79_03710.
* di-trans,poly-cis-Undecaprenyl diphosphate => di-trans,poly-cis-Undecaprenyl phosphate. di-trans,poly-cis-Undecaprenyl diphosphate + H2O <=> di-trans,poly-cis-Undecaprenyl phosphate + Orthophosphate (R05627, EC 3.6.1.27). Catalysed by undecaprenyl-diphosphatase: HYG79_10040; undecaprenyl-diphosphatase: HYG79_13630, HYG79_02805.

[Other genes on the map]
* HYG79_02255: transglycosylase domain-containing protein [K05366; EC 2.4.99.28, 3.4.16.4]
* HYG79_08155: penicillin-binding protein [K05366; EC 2.4.99.28, 3.4.16.4]
* pbpC (HYG79_09295): penicillin-binding protein 1C [K05367; EC 2.4.99.28]
* mrdA (HYG79_10750): penicillin-binding protein 2 [K05515; EC 3.4.16.4]
* HYG79_03245: transpeptidase family protein [K03587; EC 3.4.16.4]
* HYG79_01225: D-alanyl-D-alanine carboxypeptidase [K07259; EC 3.4.16.4, 3.4.21.-]
* HYG79_07415: serine hydrolase [K21469; EC 3.4.16.4]
